Pathway: Valine, leucine and isoleucine degradation - Coxiella-like endosymbiont of Amblyomma americanum
KEGG pathway ceq00280
Organism: Coxiella-like endosymbiont of Amblyomma americanum (Prokaryotes > Bacteria > other Gammaproteobacteria > unclassified Coxiellaceae)
Derived from the reference map by orthology, which does not show that the pathway is active here.
Only part of this genome's gene assignments is listed here.
Class: Metabolism > Amino acid metabolism

## Reactions
- 4-Methyl-2-oxopentanoate + Thiamin diphosphate => 3-Methyl-1-hydroxybutyl-ThPP. 4-Methyl-2-oxopentanoate + Thiamin diphosphate <=> 3-Methyl-1-hydroxybutyl-ThPP + CO2 (R07601, EC 1.2.4.4). Catalysed by 2-oxoisovalerate dehydrogenase E1 component subunit beta: B1F76_00950.
- 3-Methyl-1-hydroxybutyl-ThPP + Enzyme N6-(lipoyl)lysine <=> [Dihydrolipoyllysine-residue (2-methylpropanoyl)transferase] S-(3-methylbutanoyl)dihydrolipoyllysine + Thiamin diphosphate (R07602, EC 1.2.4.4). Catalysed by 2-oxoisovalerate dehydrogenase E1 component subunit beta: B1F76_00950.
- [Dihydrolipoyllysine-residue (2-methylpropanoyl)transferase] S-(3-methylbutanoyl)dihydrolipoyllysine => 3-Methylbutanoyl-CoA + Enzyme N6-(dihydrolipoyl)lysine. 3-Methylbutanoyl-CoA + Enzyme N6-(dihydrolipoyl)lysine <=> CoA + [Dihydrolipoyllysine-residue (2-methylpropanoyl)transferase] S-(3-methylbutanoyl)dihydrolipoyllysine (R04097, EC 2.3.1.168). Catalysed by 2-oxoisovalerate dehydrogenase E2 component (dihydrolipoyl transacylase): B1F76_00945.
- 3-Methyl-2-oxobutanoic acid + Thiamin diphosphate => 2-Methyl-1-hydroxypropyl-ThPP. 3-Methyl-2-oxobutanoic acid + Thiamin diphosphate <=> 2-Methyl-1-hydroxypropyl-ThPP + CO2 (R07599, EC 1.2.4.4). Catalysed by 2-oxoisovalerate dehydrogenase E1 component subunit beta: B1F76_00950.
- 2-Methyl-1-hydroxypropyl-ThPP + Enzyme N6-(lipoyl)lysine <=> [Dihydrolipoyllysine-residue (2-methylpropanoyl)transferase] S-(2-methylpropanoyl)dihydrolipoyllysine + Thiamin diphosphate (R07600, EC 1.2.4.4). Catalysed by 2-oxoisovalerate dehydrogenase E1 component subunit beta: B1F76_00950.
- (S)-3-Methyl-2-oxopentanoic acid + Thiamin diphosphate => 2-Methyl-1-hydroxybutyl-ThPP. (S)-3-Methyl-2-oxopentanoic acid + Thiamin diphosphate <=> 2-Methyl-1-hydroxybutyl-ThPP + CO2 (R07603, EC 1.2.4.4). Catalysed by 2-oxoisovalerate dehydrogenase E1 component subunit beta: B1F76_00950.
- Enzyme N6-(lipoyl)lysine + 2-Methyl-1-hydroxybutyl-ThPP => [Dihydrolipoyllysine-residue (2-methylpropanoyl)transferase] S-(2-methylbutanoyl)dihydrolipoyllysine + Thiamin diphosphate. 2-Methyl-1-hydroxybutyl-ThPP + Enzyme N6-(lipoyl)lysine <=> [Dihydrolipoyllysine-residue (2-methylpropanoyl)transferase] S-(2-methylbutanoyl)dihydrolipoyllysine + Thiamin diphosphate (R07604, EC 1.2.4.4). Catalysed by 2-oxoisovalerate dehydrogenase E1 component subunit beta: B1F76_00950.
- [Dihydrolipoyllysine-residue (2-methylpropanoyl)transferase] S-(2-methylbutanoyl)dihydrolipoyllysine => (S)-2-Methylbutanoyl-CoA + Enzyme N6-(dihydrolipoyl)lysine. (S)-2-Methylbutanoyl-CoA + Enzyme N6-(dihydrolipoyl)lysine <=> CoA + [Dihydrolipoyllysine-residue (2-methylpropanoyl)transferase] S-(2-methylbutanoyl)dihydrolipoyllysine (R03174, EC 2.3.1.168). Catalysed by 2-oxoisovalerate dehydrogenase E2 component (dihydrolipoyl transacylase): B1F76_00945.
- [Dihydrolipoyllysine-residue (2-methylpropanoyl)transferase] S-(2-methylpropanoyl)dihydrolipoyllysine => 2-Methylpropanoyl-CoA + Enzyme N6-(dihydrolipoyl)lysine. 2-Methylpropanoyl-CoA + Enzyme N6-(dihydrolipoyl)lysine <=> CoA + [Dihydrolipoyllysine-residue (2-methylpropanoyl)transferase] S-(2-methylpropanoyl)dihydrolipoyllysine (R02662, EC 2.3.1.168). Catalysed by 2-oxoisovalerate dehydrogenase E2 component (dihydrolipoyl transacylase): B1F76_00945.
